1-deoxy-D-xylulose 5-phosphate biosynthesis in Rossellomorea aquimaris

Class: Metabolic intermediate biosynthesis. Proteins placed by automatic annotation (unreviewed entries).

Sub-pathway: 1-deoxy-D-xylulose 5-phosphate from D-glyceraldehyde 3-phosphate and pyruvate
Step 1 of 1: 1-deoxy-D-xylulose-5-phosphate synthase (EC 2.2.1.7). Genes: dxs (BHE18_08665, A0A1J6W3D9)
  D-glyceraldehyde 3-phosphate + pyruvate + H(+) = 1-deoxy-D-xylulose 5-phosphate + CO2 [RHEA:12605]
